# Lus10010652.g targets (part 2 of 4)

Organism: Linum usitatissimum
Source: PlantRegMap
Method: promoter scan with the factor's binding motif, no further support

Genes with the motif in their promoter, continued:
Lus10025707.g, Lus10032297.g, Lus10002700.g, Lus10014185.g, Lus10021075.g, Lus10038718.g, Lus10010952.g, Lus10040470.g, Lus10000487.g, Lus10009851.g, Lus10010305.g, Lus10022439.g, Lus10037451.g, Lus10031268.g, Lus10018766.g, Lus10023864.g, Lus10020336.g, Lus10042296.g, Lus10019967.g, Lus10008663.g, Lus10019827.g, Lus10032296.g, Lus10027804.g, Lus10015077.g, Lus10019562.g,
Lus10029510.g, Lus10016821.g, Lus10026071.g, Lus10019344.g, Lus10007007.g, Lus10033436.g, Lus10002428.g, Lus10003196.g, Lus10030646.g, Lus10030455.g, Lus10010442.g, Lus10026036.g, Lus10004974.g, Lus10002827.g, Lus10013352.g, Lus10011853.g, Lus10024690.g, Lus10041701.g, Lus10006391.g, Lus10020903.g, Lus10039045.g, Lus10043402.g, Lus10018405.g, Lus10024658.g, Lus10041946.g,
Lus10040853.g, Lus10005728.g, Lus10021264.g, Lus10001073.g, Lus10009244.g, Lus10000670.g, Lus10039570.g, Lus10027537.g, Lus10011359.g, Lus10013462.g, Lus10024258.g, Lus10018951.g, Lus10006688.g, Lus10035090.g, Lus10000532.g, Lus10016969.g, Lus10013825.g, Lus10012794.g, Lus10022966.g, Lus10027197.g, Lus10012144.g, Lus10027330.g, Lus10022798.g, Lus10001837.g, Lus10041464.g,
Lus10032204.g, Lus10010529.g, Lus10008585.g, Lus10029581.g, Lus10021891.g, Lus10031318.g, Lus10020829.g, Lus10036852.g, Lus10022781.g, Lus10041079.g, Lus10019120.g, Lus10040161.g, Lus10038046.g, Lus10014202.g, Lus10023988.g, Lus10010028.g, Lus10004460.g, Lus10013558.g, Lus10014844.g, Lus10018479.g, Lus10003129.g, Lus10015682.g, Lus10037380.g, Lus10026125.g, Lus10005228.g,
Lus10012310.g, Lus10015439.g, Lus10011927.g, Lus10033733.g, Lus10035838.g, Lus10012021.g, Lus10021525.g, Lus10009252.g, Lus10032210.g, Lus10040483.g, Lus10022253.g, Lus10043215.g, Lus10029718.g, Lus10024950.g, Lus10041108.g, Lus10031563.g, Lus10033761.g, Lus10011210.g, Lus10042797.g, Lus10001264.g, Lus10019584.g, Lus10040014.g, Lus10019525.g, Lus10011521.g, Lus10020810.g,
Lus10018061.g, Lus10029860.g, Lus10007973.g, Lus10016422.g, Lus10010685.g, Lus10037677.g, Lus10036399.g, Lus10033186.g, Lus10006423.g, Lus10003981.g, Lus10014469.g, Lus10014823.g, Lus10028084.g, Lus10015274.g, Lus10025384.g, Lus10013001.g, Lus10031658.g, Lus10009428.g, Lus10007863.g, Lus10043176.g, Lus10018277.g, Lus10042494.g, Lus10014433.g, Lus10008930.g, Lus10002149.g,
Lus10014946.g, Lus10019880.g, Lus10039471.g, Lus10019875.g, Lus10021718.g, Lus10012972.g, Lus10025441.g, Lus10034977.g, Lus10006521.g, Lus10010988.g, Lus10042189.g, Lus10014836.g, Lus10026880.g, Lus10000735.g, Lus10003193.g, Lus10020871.g, Lus10003948.g, Lus10022336.g, Lus10013419.g, Lus10021987.g, Lus10026328.g, Lus10027281.g, Lus10007485.g, Lus10019496.g, Lus10038260.g,
Lus10021317.g, Lus10006053.g, Lus10002921.g, Lus10039556.g, Lus10029961.g, Lus10000656.g, Lus10018755.g, Lus10041896.g, Lus10008562.g, Lus10033309.g, Lus10017650.g, Lus10001043.g, Lus10032815.g, Lus10011446.g, Lus10001670.g, Lus10013992.g, Lus10025975.g, Lus10013956.g, Lus10037585.g, Lus10038714.g, Lus10008981.g, Lus10009165.g, Lus10033691.g, Lus10030748.g, Lus10018622.g,
Lus10000589.g, Lus10017583.g, Lus10040947.g, Lus10003806.g, Lus10006100.g, Lus10004867.g, Lus10032497.g, Lus10013142.g, Lus10004364.g, Lus10000661.g, Lus10006438.g, Lus10004332.g, Lus10041668.g, Lus10011165.g, Lus10009462.g, Lus10017571.g, Lus10003229.g, Lus10042247.g, Lus10042556.g, Lus10008581.g, Lus10012441.g, Lus10041601.g, Lus10004604.g, Lus10013413.g, Lus10039235.g,
Lus10032390.g, Lus10033850.g, Lus10030241.g, Lus10041912.g, Lus10021344.g, Lus10013711.g, Lus10003219.g, Lus10000342.g, Lus10016355.g, Lus10004594.g, Lus10004260.g, Lus10018663.g, Lus10019636.g, Lus10015397.g, Lus10029043.g, Lus10004708.g, Lus10001234.g, Lus10019465.g, Lus10030424.g, Lus10034492.g, Lus10006787.g, Lus10006697.g, Lus10035976.g, Lus10030808.g, Lus10006694.g,
Lus10032181.g, Lus10024629.g, Lus10012018.g, Lus10017637.g, Lus10008590.g, Lus10013420.g, Lus10037478.g, Lus10032741.g, Lus10012114.g, Lus10039031.g, Lus10019208.g, Lus10007294.g, Lus10002756.g, Lus10017728.g, Lus10034045.g, Lus10006846.g, Lus10020655.g, Lus10040629.g, Lus10025686.g, Lus10018606.g, Lus10040038.g, Lus10038033.g, Lus10004549.g, Lus10043445.g, Lus10002349.g,
Lus10003386.g, Lus10026564.g, Lus10030540.g, Lus10012191.g, Lus10016464.g, Lus10017992.g, Lus10034154.g, Lus10024643.g, Lus10028676.g, Lus10015811.g, Lus10040399.g, Lus10003676.g, Lus10031251.g, Lus10022286.g, Lus10038389.g, Lus10021244.g, Lus10025692.g, Lus10022783.g, Lus10040928.g, Lus10006953.g, Lus10038266.g, Lus10000490.g, Lus10018741.g, Lus10030659.g, Lus10024742.g,
Lus10031400.g, Lus10030804.g, Lus10031793.g, Lus10020053.g, Lus10016163.g, Lus10038489.g, Lus10006334.g, Lus10034514.g, Lus10008758.g, Lus10023854.g, Lus10017811.g, Lus10036320.g, Lus10024862.g, Lus10027797.g, Lus10018363.g, Lus10011628.g, Lus10023491.g, Lus10040472.g, Lus10031828.g, Lus10031735.g, Lus10010073.g, Lus10041233.g, Lus10017660.g, Lus10030173.g, Lus10029990.g,
Lus10016027.g, Lus10040279.g, Lus10027970.g, Lus10008610.g, Lus10027454.g, Lus10027404.g, Lus10040450.g, Lus10039804.g, Lus10010619.g, Lus10007628.g, Lus10002946.g, Lus10031165.g, Lus10019672.g, Lus10008801.g, Lus10030167.g, Lus10001444.g, Lus10010004.g, Lus10023625.g, Lus10036594.g, Lus10034201.g, Lus10031888.g, Lus10027236.g, Lus10036671.g, Lus10009246.g, Lus10036875.g,
Lus10001047.g, Lus10028249.g, Lus10038451.g, Lus10009406.g, Lus10025521.g, Lus10019816.g, Lus10025757.g, Lus10018422.g, Lus10039796.g, Lus10025111.g, Lus10006935.g, Lus10001702.g, Lus10027778.g, Lus10029588.g, Lus10034763.g, Lus10011260.g, Lus10032223.g, Lus10009539.g, Lus10037554.g, Lus10038246.g, Lus10020276.g, Lus10024901.g, Lus10019682.g, Lus10039317.g, Lus10022033.g,
Lus10005011.g, Lus10040390.g, Lus10008630.g, Lus10029890.g, Lus10021485.g, Lus10023564.g, Lus10022173.g, Lus10028511.g, Lus10008666.g, Lus10004544.g, Lus10038374.g, Lus10015721.g, Lus10017045.g, Lus10023045.g, Lus10031411.g, Lus10006512.g, Lus10000356.g, Lus10030301.g, Lus10023065.g, Lus10007166.g, Lus10027802.g, Lus10020909.g, Lus10019303.g, Lus10039189.g, Lus10012119.g,
Lus10031525.g, Lus10001624.g, Lus10025584.g, Lus10008475.g, Lus10000682.g, Lus10034688.g, Lus10009478.g, Lus10007798.g, Lus10014517.g, Lus10038738.g, Lus10043139.g, Lus10041633.g, Lus10011871.g, Lus10014248.g, Lus10037849.g, Lus10018500.g, Lus10006785.g, Lus10035673.g, Lus10009895.g, Lus10019228.g, Lus10025600.g, Lus10031460.g, Lus10031137.g, Lus10012031.g, Lus10022676.g,
Lus10028591.g, Lus10037574.g, Lus10003085.g, Lus10029294.g, Lus10033664.g, Lus10032475.g, Lus10004590.g, Lus10040141.g, Lus10025296.g, Lus10007167.g, Lus10006096.g, Lus10009690.g, Lus10004736.g, Lus10028880.g, Lus10040506.g, Lus10042186.g, Lus10029495.g, Lus10041511.g, Lus10013358.g, Lus10032288.g, Lus10017096.g, Lus10027023.g, Lus10010493.g, Lus10013448.g, Lus10011850.g,
Lus10001085.g, Lus10024074.g, Lus10000507.g, Lus10030033.g, Lus10043040.g, Lus10002685.g, Lus10042263.g, Lus10011799.g, Lus10021658.g, Lus10013292.g, Lus10011851.g, Lus10018364.g, Lus10018945.g, Lus10039265.g, Lus10027742.g, Lus10025426.g, Lus10028178.g, Lus10014634.g, Lus10029024.g, Lus10038884.g, Lus10027145.g, Lus10034270.g, Lus10021944.g, Lus10039181.g, Lus10030731.g,
Lus10024360.g, Lus10037129.g, Lus10039592.g, Lus10024695.g, Lus10022445.g, Lus10019242.g, Lus10033627.g, Lus10024587.g, Lus10028831.g, Lus10029456.g, Lus10027393.g, Lus10030232.g, Lus10041533.g, Lus10003516.g, Lus10006079.g, Lus10029902.g, Lus10025514.g, Lus10010509.g, Lus10022106.g, Lus10025573.g, Lus10024333.g, Lus10009171.g, Lus10040471.g, Lus10036232.g, Lus10004917.g,
Lus10021126.g, Lus10041742.g, Lus10037942.g, Lus10009449.g, Lus10033853.g, Lus10043260.g, Lus10004454.g, Lus10004212.g, Lus10035689.g, Lus10007467.g, Lus10008383.g, Lus10017332.g, Lus10021977.g, Lus10027319.g, Lus10038818.g, Lus10034156.g, Lus10038256.g, Lus10017608.g, Lus10013967.g, Lus10005996.g, Lus10019945.g, Lus10019345.g, Lus10027544.g, Lus10035811.g, Lus10017966.g,
Lus10017560.g, Lus10013590.g, Lus10035088.g, Lus10037027.g, Lus10022882.g, Lus10039415.g, Lus10037073.g, Lus10038403.g, Lus10022974.g, Lus10019416.g, Lus10026671.g, Lus10013645.g, Lus10019493.g, Lus10020069.g, Lus10028469.g, Lus10030550.g, Lus10007470.g, Lus10030075.g, Lus10015288.g, Lus10016371.g, Lus10022761.g, Lus10023132.g, Lus10013301.g, Lus10019486.g, Lus10010352.g,
Lus10011179.g, Lus10016797.g, Lus10019092.g, Lus10034083.g, Lus10013536.g, Lus10029276.g, Lus10020761.g, Lus10032549.g, Lus10006961.g, Lus10009714.g, Lus10011307.g, Lus10039770.g, Lus10008515.g, Lus10013455.g, Lus10018790.g, Lus10028595.g, Lus10023889.g, Lus10006224.g, Lus10030747.g, Lus10042833.g, Lus10031657.g, Lus10025037.g, Lus10011918.g, Lus10033911.g, Lus10006209.g,
Lus10033876.g, Lus10000563.g, Lus10015912.g, Lus10014421.g, Lus10019323.g, Lus10013588.g, Lus10037450.g, Lus10026477.g, Lus10010665.g, Lus10000435.g, Lus10039295.g, Lus10009966.g, Lus10018024.g, Lus10009906.g, Lus10015678.g, Lus10029373.g, Lus10014200.g, Lus10026345.g, Lus10003675.g, Lus10003194.g, Lus10019547.g, Lus10008505.g, Lus10028957.g, Lus10004472.g, Lus10020785.g,
Lus10030723.g, Lus10011862.g, Lus10035387.g, Lus10011279.g, Lus10032077.g, Lus10015999.g, Lus10035107.g, Lus10039872.g, Lus10042431.g, Lus10008254.g, Lus10026238.g, Lus10024674.g, Lus10022162.g, Lus10007817.g, Lus10021024.g, Lus10030936.g, Lus10030810.g, Lus10012220.g, Lus10027042.g, Lus10027628.g, Lus10008937.g, Lus10019910.g, Lus10020816.g, Lus10035411.g, Lus10008059.g,
Lus10041593.g, Lus10039251.g, Lus10029779.g, Lus10021221.g, Lus10023102.g, Lus10042537.g, Lus10039685.g, Lus10012839.g, Lus10036650.g, Lus10006570.g, Lus10035197.g, Lus10037141.g, Lus10011569.g, Lus10011837.g, Lus10039532.g, Lus10015204.g, Lus10042258.g, Lus10008605.g, Lus10019502.g, Lus10000891.g, Lus10023176.g, Lus10007302.g, Lus10040092.g, Lus10005421.g, Lus10031787.g,
Lus10014542.g, Lus10001784.g, Lus10005714.g, Lus10019495.g, Lus10016820.g, Lus10023637.g, Lus10039064.g, Lus10028604.g, Lus10039194.g, Lus10018065.g, Lus10021492.g, Lus10041388.g, Lus10009983.g, Lus10027472.g, Lus10029272.g, Lus10016883.g, Lus10013236.g, Lus10007642.g, Lus10041151.g, Lus10028448.g, Lus10041027.g, Lus10031353.g, Lus10039065.g, Lus10015209.g, Lus10007963.g,
Lus10032222.g, Lus10029876.g, Lus10036969.g, Lus10007291.g, Lus10008954.g, Lus10007659.g, Lus10041120.g, Lus10036406.g, Lus10013006.g, Lus10019633.g, Lus10035459.g, Lus10042971.g, Lus10014361.g, Lus10021324.g, Lus10041000.g, Lus10036797.g, Lus10015290.g, Lus10016362.g, Lus10016555.g, Lus10043435.g, Lus10023707.g, Lus10031737.g, Lus10028520.g, Lus10029639.g, Lus10002314.g,
Lus10015205.g, Lus10043415.g, Lus10041193.g, Lus10012001.g, Lus10020084.g, Lus10033108.g, Lus10022459.g, Lus10038836.g, Lus10035502.g, Lus10027863.g, Lus10002323.g, Lus10020391.g, Lus10012995.g, Lus10005145.g, Lus10018075.g, Lus10019456.g, Lus10016575.g, Lus10000113.g, Lus10034726.g, Lus10038783.g, Lus10040823.g, Lus10039398.g, Lus10021401.g, Lus10008130.g, Lus10038799.g,
Lus10029212.g, Lus10028634.g, Lus10033366.g, Lus10023722.g, Lus10008834.g, Lus10020862.g, Lus10034010.g, Lus10005253.g, Lus10015448.g, Lus10001505.g, Lus10015402.g, Lus10001806.g, Lus10006028.g, Lus10039882.g, Lus10015996.g, Lus10025106.g, Lus10016945.g, Lus10002492.g, Lus10040077.g, Lus10029500.g, Lus10011878.g, Lus10004149.g, Lus10036505.g, Lus10031372.g, Lus10022314.g,
Lus10011338.g, Lus10005563.g, Lus10015119.g, Lus10001761.g, Lus10013179.g, Lus10030671.g, Lus10022064.g, Lus10017997.g, Lus10025495.g, Lus10016440.g, Lus10004931.g, Lus10001944.g, Lus10008875.g, Lus10021031.g, Lus10036690.g, Lus10042009.g, Lus10023140.g, Lus10043447.g, Lus10029433.g, Lus10014297.g, Lus10031338.g, Lus10039475.g, Lus10034652.g, Lus10027538.g, Lus10003648.g,
Lus10012344.g, Lus10019378.g, Lus10038923.g, Lus10034805.g, Lus10026302.g, Lus10029216.g, Lus10017082.g, Lus10038747.g, Lus10024806.g, Lus10018231.g, Lus10009752.g, Lus10012319.g, Lus10023614.g, Lus10035409.g, Lus10035126.g, Lus10017042.g, Lus10032523.g, Lus10043308.g, Lus10003562.g, Lus10040191.g, Lus10002531.g, Lus10018818.g, Lus10020152.g, Lus10030289.g, Lus10007496.g,
Lus10021302.g, Lus10040428.g, Lus10014319.g, Lus10010151.g, Lus10008187.g, Lus10002523.g, Lus10022217.g, Lus10036120.g, Lus10043059.g, Lus10009475.g, Lus10030729.g, Lus10017393.g, Lus10014371.g, Lus10003703.g, Lus10039842.g, Lus10037811.g, Lus10004426.g, Lus10004193.g, Lus10018167.g, Lus10033838.g, Lus10009134.g, Lus10002403.g, Lus10034554.g, Lus10017758.g, Lus10019248.g,
Lus10001178.g, Lus10007679.g, Lus10019462.g, Lus10029069.g, Lus10018340.g, Lus10009085.g, Lus10029924.g, Lus10039217.g, Lus10007964.g, Lus10042636.g, Lus10030973.g, Lus10031319.g, Lus10008007.g, Lus10038684.g, Lus10002642.g, Lus10017052.g, Lus10017776.g, Lus10011505.g, Lus10042552.g, Lus10007488.g, Lus10021758.g, Lus10032707.g, Lus10030454.g, Lus10011980.g, Lus10026369.g,
Lus10034138.g, Lus10024526.g, Lus10043237.g, Lus10014691.g, Lus10027532.g, Lus10031325.g, Lus10031616.g, Lus10018867.g, Lus10026998.g, Lus10010178.g, Lus10015138.g, Lus10012917.g, Lus10013488.g, Lus10035108.g, Lus10007293.g, Lus10022819.g, Lus10023154.g, Lus10040970.g, Lus10009812.g, Lus10027357.g, Lus10000707.g, Lus10021191.g, Lus10026016.g, Lus10031417.g, Lus10000483.g,
Lus10036968.g, Lus10030355.g, Lus10015153.g, Lus10016636.g, Lus10036088.g, Lus10027695.g, Lus10027162.g, Lus10033748.g, Lus10030314.g, Lus10022250.g, Lus10039129.g, Lus10005135.g, Lus10037239.g, Lus10035990.g, Lus10038457.g, Lus10007715.g, Lus10033020.g, Lus10008939.g, Lus10026729.g, Lus10022344.g, Lus10019209.g, Lus10008763.g, Lus10006043.g, Lus10031333.g, Lus10040111.g,
Lus10037698.g, Lus10012149.g, Lus10043479.g, Lus10038940.g, Lus10016346.g, Lus10030758.g, Lus10013003.g, Lus10012611.g, Lus10021241.g, Lus10024078.g, Lus10024350.g, Lus10034630.g, Lus10040659.g, Lus10030029.g, Lus10006182.g, Lus10037201.g, Lus10003031.g, Lus10030287.g, Lus10008932.g, Lus10013490.g, Lus10034316.g, Lus10037462.g, Lus10001294.g, Lus10024237.g, Lus10034931.g,
Lus10009240.g, Lus10026182.g, Lus10028242.g, Lus10003690.g, Lus10000771.g, Lus10030245.g, Lus10038905.g, Lus10021740.g, Lus10006652.g, Lus10040123.g, Lus10010342.g, Lus10006605.g, Lus10028870.g, Lus10028792.g, Lus10022854.g, Lus10008676.g, Lus10012829.g, Lus10014704.g, Lus10022032.g, Lus10029278.g, Lus10042255.g, Lus10012725.g, Lus10015633.g, Lus10037939.g, Lus10004176.g,
Lus10036490.g, Lus10033493.g, Lus10025043.g, Lus10032146.g, Lus10000223.g, Lus10032682.g, Lus10008039.g, Lus10028401.g, Lus10018573.g, Lus10030262.g, Lus10034216.g, Lus10037091.g, Lus10036776.g, Lus10025238.g, Lus10012123.g, Lus10026871.g, Lus10029227.g, Lus10019913.g, Lus10020561.g, Lus10035439.g, Lus10014597.g, Lus10023821.g, Lus10021965.g, Lus10035865.g, Lus10019039.g,
Lus10030034.g, Lus10036851.g, Lus10024143.g, Lus10017633.g, Lus10038899.g, Lus10031436.g, Lus10020249.g, Lus10038157.g, Lus10041071.g, Lus10015652.g, Lus10040447.g, Lus10018255.g, Lus10027133.g, Lus10038511.g, Lus10039825.g, Lus10018801.g, Lus10028182.g, Lus10032419.g, Lus10006843.g, Lus10005635.g, Lus10021886.g, Lus10014935.g, Lus10009563.g, Lus10001763.g, Lus10011290.g,
Lus10002294.g, Lus10040182.g, Lus10039143.g, Lus10017974.g, Lus10010837.g, Lus10035165.g, Lus10018199.g, Lus10031540.g, Lus10023945.g, Lus10007457.g, Lus10015058.g, Lus10000969.g, Lus10002771.g, Lus10011502.g, Lus10031898.g, Lus10015366.g, Lus10042839.g, Lus10024145.g, Lus10028295.g, Lus10016006.g, Lus10014703.g, Lus10031292.g, Lus10003997.g, Lus10025267.g, Lus10005384.g,
Lus10042921.g, Lus10020228.g, Lus10013156.g, Lus10019725.g, Lus10013476.g, Lus10009391.g, Lus10012127.g, Lus10017360.g, Lus10021985.g, Lus10031577.g, Lus10023590.g, Lus10035612.g, Lus10033814.g, Lus10026751.g, Lus10040898.g, Lus10018361.g, Lus10002549.g, Lus10000344.g, Lus10019807.g, Lus10013589.g, Lus10026211.g, Lus10005369.g, Lus10025854.g, Lus10007850.g, Lus10039759.g,
Lus10009878.g, Lus10033130.g, Lus10030548.g, Lus10011408.g, Lus10018599.g, Lus10023016.g, Lus10034179.g, Lus10002412.g, Lus10030917.g, Lus10032056.g, Lus10009930.g, Lus10001862.g, Lus10002588.g, Lus10015235.g, Lus10032773.g, Lus10026657.g, Lus10024571.g, Lus10002114.g, Lus10005690.g, Lus10023098.g, Lus10043238.g, Lus10013989.g, Lus10001767.g, Lus10026693.g, Lus10031886.g,
Lus10037163.g, Lus10021984.g, Lus10002477.g, Lus10005904.g, Lus10019854.g, Lus10016525.g, Lus10036212.g, Lus10028971.g, Lus10025605.g, Lus10022909.g, Lus10003739.g, Lus10013291.g, Lus10025684.g, Lus10039203.g, Lus10039247.g, Lus10008043.g, Lus10032051.g, Lus10028787.g, Lus10039781.g, Lus10024598.g, Lus10006739.g, Lus10013548.g, Lus10020478.g, Lus10013022.g, Lus10039484.g,
Lus10032151.g, Lus10011079.g, Lus10042269.g, Lus10009012.g, Lus10006590.g, Lus10013770.g, Lus10034798.g, Lus10002995.g, Lus10028361.g, Lus10038281.g, Lus10029261.g, Lus10023596.g, Lus10005990.g, Lus10006484.g, Lus10004068.g, Lus10033570.g, Lus10007955.g, Lus10036544.g, Lus10014821.g, Lus10036607.g, Lus10013638.g, Lus10036876.g, Lus10002598.g, Lus10026418.g, Lus10025815.g,
Lus10007617.g, Lus10020998.g, Lus10003797.g, Lus10022224.g, Lus10031445.g, Lus10005107.g, Lus10040193.g, Lus10004605.g, Lus10029225.g, Lus10010786.g, Lus10011994.g, Lus10017358.g, Lus10018325.g, Lus10007303.g, Lus10025677.g, Lus10029375.g, Lus10034429.g, Lus10032409.g, Lus10013787.g, Lus10000858.g, Lus10043156.g, Lus10043389.g, Lus10024613.g, Lus10033468.g, Lus10023239.g,
Lus10015215.g, Lus10013689.g, Lus10030878.g, Lus10022399.g, Lus10031646.g, Lus10027572.g, Lus10030535.g, Lus10006766.g, Lus10011881.g, Lus10043300.g, Lus10003165.g, Lus10032019.g, Lus10013667.g, Lus10039356.g, Lus10013346.g, Lus10017355.g, Lus10026560.g, Lus10031876.g, Lus10024879.g, Lus10030186.g, Lus10023515.g, Lus10005157.g, Lus10038863.g, Lus10023149.g, Lus10022869.g,
Lus10004541.g, Lus10036677.g, Lus10003743.g, Lus10033447.g, Lus10026504.g, Lus10020883.g, Lus10026380.g, Lus10006467.g, Lus10030073.g, Lus10029993.g, Lus10035934.g, Lus10025294.g, Lus10008400.g, Lus10017834.g, Lus10020845.g, Lus10013918.g, Lus10042713.g, Lus10036311.g, Lus10026863.g, Lus10030076.g, Lus10039594.g, Lus10018582.g, Lus10005610.g, Lus10039173.g, Lus10033500.g,
Lus10027487.g, Lus10031897.g, Lus10010778.g, Lus10006991.g, Lus10015677.g, Lus10001886.g, Lus10033327.g, Lus10020855.g, Lus10016463.g, Lus10024404.g, Lus10040448.g, Lus10031254.g, Lus10023523.g, Lus10004326.g, Lus10004466.g, Lus10033577.g, Lus10005504.g, Lus10013757.g, Lus10001269.g, Lus10010020.g, Lus10012804.g, Lus10042499.g, Lus10028960.g, Lus10006007.g, Lus10027255.g,
Lus10008842.g, Lus10036958.g, Lus10012147.g, Lus10018033.g, Lus10025666.g, Lus10007970.g, Lus10012455.g, Lus10031385.g, Lus10031685.g, Lus10032336.g, Lus10025548.g, Lus10009190.g, Lus10009308.g, Lus10022597.g, Lus10015558.g, Lus10029591.g, Lus10023920.g, Lus10013461.g, Lus10027308.g, Lus10025419.g, Lus10006758.g, Lus10000191.g, Lus10006038.g, Lus10041513.g, Lus10005363.g,
Lus10027703.g, Lus10033208.g, Lus10020554.g, Lus10013354.g, Lus10014325.g, Lus10012141.g, Lus10008757.g, Lus10040768.g, Lus10009445.g, Lus10028496.g, Lus10006460.g, Lus10004201.g, Lus10003519.g, Lus10034551.g, Lus10014222.g, Lus10019387.g, Lus10000757.g, Lus10022545.g, Lus10001529.g, Lus10036377.g, Lus10028429.g, Lus10005982.g, Lus10011802.g, Lus10021271.g, Lus10042322.g,
Lus10003460.g, Lus10031620.g, Lus10025959.g, Lus10038911.g, Lus10043058.g, Lus10007337.g, Lus10008096.g, Lus10041811.g, Lus10006466.g, Lus10000584.g, Lus10031013.g, Lus10025303.g, Lus10013331.g, Lus10014305.g, Lus10001610.g, Lus10030477.g, Lus10018475.g, Lus10012896.g, Lus10022713.g, Lus10002692.g, Lus10043194.g, Lus10037291.g, Lus10019830.g, Lus10006478.g, Lus10042275.g,
Lus10020737.g, Lus10024435.g, Lus10002321.g, Lus10032250.g, Lus10006733.g, Lus10016830.g, Lus10031908.g, Lus10039083.g, Lus10004844.g, Lus10035722.g, Lus10037669.g, Lus10019947.g, Lus10001440.g, Lus10006999.g, Lus10004401.g, Lus10035695.g, Lus10001441.g, Lus10014499.g, Lus10041514.g, Lus10006775.g, Lus10029143.g, Lus10008257.g, Lus10015022.g, Lus10011413.g, Lus10042004.g,
Lus10021029.g, Lus10029851.g, Lus10021989.g, Lus10014269.g, Lus10018488.g, Lus10032924.g, Lus10026257.g, Lus10012116.g, Lus10012856.g, Lus10010199.g, Lus10007379.g, Lus10011119.g, Lus10017452.g, Lus10023201.g, Lus10014918.g, Lus10032193.g, Lus10022914.g, Lus10016086.g, Lus10009979.g, Lus10021086.g, Lus10036564.g, Lus10015441.g, Lus10039291.g, Lus10010684.g, Lus10012470.g,
Lus10040260.g, Lus10004622.g, Lus10014945.g, Lus10014759.g, Lus10007796.g, Lus10006415.g, Lus10012580.g, Lus10011905.g, Lus10014993.g, Lus10039698.g, Lus10041622.g, Lus10002948.g, Lus10020864.g, Lus10038831.g, Lus10022680.g, Lus10019746.g, Lus10011037.g, Lus10034768.g, Lus10027867.g, Lus10008793.g, Lus10029353.g, Lus10034269.g, Lus10004889.g, Lus10003811.g, Lus10021380.g,
Lus10008079.g, Lus10011507.g, Lus10039900.g, Lus10030612.g, Lus10024310.g, Lus10025396.g, Lus10020187.g, Lus10026062.g, Lus10013632.g, Lus10029283.g, Lus10028730.g, Lus10012664.g, Lus10018252.g, Lus10020023.g, Lus10030360.g, Lus10031518.g, Lus10034806.g, Lus10012140.g, Lus10023506.g, Lus10028542.g, Lus10016458.g, Lus10016419.g, Lus10034188.g, Lus10013607.g, Lus10012238.g,
Lus10002953.g, Lus10035616.g, Lus10041884.g, Lus10009450.g, Lus10015001.g, Lus10034113.g, Lus10037371.g, Lus10021287.g, Lus10013835.g, Lus10017999.g, Lus10013608.g, Lus10035685.g, Lus10037229.g, Lus10035603.g, Lus10012273.g, Lus10004111.g, Lus10013150.g, Lus10029085.g, Lus10023990.g, Lus10010431.g, Lus10014534.g, Lus10028174.g, Lus10030290.g, Lus10009113.g, Lus10021196.g,
Lus10034431.g, Lus10001554.g, Lus10038349.g, Lus10043470.g, Lus10006333.g, Lus10007614.g, Lus10028699.g, Lus10020412.g, Lus10013691.g, Lus10000390.g, Lus10016559.g, Lus10033665.g, Lus10033701.g, Lus10002115.g, Lus10003385.g, Lus10019317.g, Lus10040125.g, Lus10041512.g, Lus10000525.g, Lus10039501.g, Lus10037504.g, Lus10027412.g, Lus10033964.g, Lus10033262.g, Lus10026367.g,
Lus10018702.g, Lus10023840.g, Lus10028713.g, Lus10035564.g, Lus10032509.g, Lus10005742.g, Lus10028826.g, Lus10017577.g, Lus10026381.g, Lus10013726.g, Lus10034012.g, Lus10018423.g, Lus10014756.g, Lus10004533.g, Lus10032382.g, Lus10041523.g, Lus10025994.g, Lus10023123.g, Lus10013856.g, Lus10006110.g, Lus10031983.g, Lus10043438.g, Lus10031065.g, Lus10014032.g, Lus10027429.g,
Lus10002586.g, Lus10007762.g, Lus10035104.g, Lus10013930.g, Lus10037117.g, Lus10025651.g, Lus10001399.g, Lus10012294.g, Lus10018326.g, Lus10035683.g, Lus10020563.g, Lus10028293.g, Lus10025721.g, Lus10043434.g, Lus10020302.g, Lus10033083.g, Lus10029826.g, Lus10006473.g, Lus10018034.g, Lus10001266.g, Lus10021267.g, Lus10031970.g, Lus10015403.g, Lus10004786.g, Lus10012188.g,
Lus10002401.g, Lus10003872.g, Lus10019861.g, Lus10024773.g, Lus10020333.g, Lus10000693.g, Lus10015575.g, Lus10001969.g, Lus10004478.g, Lus10033293.g, Lus10006483.g, Lus10031712.g, Lus10033886.g, Lus10030248.g, Lus10008637.g, Lus10035518.g, Lus10025420.g, Lus10034180.g, Lus10042273.g, Lus10012713.g, Lus10027031.g, Lus10040985.g, Lus10037687.g, Lus10020054.g, Lus10030542.g,
Lus10013698.g, Lus10040871.g, Lus10018846.g, Lus10009396.g, Lus10017791.g, Lus10001834.g, Lus10023780.g, Lus10027457.g, Lus10027871.g, Lus10035504.g, Lus10022609.g, Lus10016462.g, Lus10008874.g, Lus10010164.g, Lus10002282.g, Lus10034006.g, Lus10029220.g, Lus10017792.g, Lus10040895.g, Lus10031394.g, Lus10016235.g, Lus10024101.g, Lus10002828.g, Lus10011183.g, Lus10042940.g,
Lus10027515.g, Lus10006251.g, Lus10019405.g, Lus10031235.g, Lus10009677.g, Lus10041101.g, Lus10015664.g, Lus10015372.g, Lus10017369.g, Lus10005711.g, Lus10031267.g, Lus10034655.g, Lus10017703.g, Lus10010519.g, Lus10021919.g, Lus10026695.g, Lus10029992.g, Lus10007341.g, Lus10012461.g, Lus10023350.g, Lus10013872.g, Lus10023355.g, Lus10026246.g, Lus10005436.g, Lus10032533.g,
Lus10015838.g, Lus10017844.g, Lus10021050.g, Lus10035337.g, Lus10033394.g, Lus10006986.g, Lus10013993.g, Lus10033466.g, Lus10013119.g, Lus10031694.g, Lus10008803.g, Lus10016962.g, Lus10016126.g, Lus10038073.g, Lus10039719.g, Lus10011393.g, Lus10035842.g, Lus10013038.g, Lus10012105.g, Lus10015680.g, Lus10015496.g, Lus10010160.g, Lus10019986.g, Lus10019966.g, Lus10039546.g,
Lus10021424.g, Lus10042447.g, Lus10004007.g, Lus10012545.g, Lus10020515.g, Lus10004334.g, Lus10029068.g, Lus10026894.g, Lus10012616.g, Lus10038869.g, Lus10025853.g, Lus10018396.g, Lus10026088.g, Lus10023871.g, Lus10000973.g, Lus10037567.g, Lus10034309.g, Lus10026309.g, Lus10011124.g, Lus10014327.g, Lus10015818.g, Lus10015694.g, Lus10025869.g, Lus10018048.g, Lus10019905.g,
Lus10019412.g, Lus10018952.g, Lus10017338.g, Lus10034881.g, Lus10009660.g, Lus10004498.g, Lus10012009.g, Lus10023003.g, Lus10025886.g, Lus10036920.g, Lus10025137.g, Lus10037920.g, Lus10033082.g, Lus10039440.g, Lus10024655.g, Lus10024114.g, Lus10034947.g, Lus10033136.g, Lus10001621.g, Lus10015595.g, Lus10011985.g, Lus10041793.g, Lus10005743.g, Lus10024909.g, Lus10004928.g,
Lus10025472.g, Lus10034628.g, Lus10042846.g, Lus10040963.g, Lus10023101.g, Lus10009592.g, Lus10014563.g, Lus10042803.g, Lus10025856.g, Lus10019410.g, Lus10022789.g, Lus10006819.g, Lus10023391.g, Lus10005066.g, Lus10015436.g, Lus10034291.g, Lus10015569.g, Lus10033599.g, Lus10018035.g, Lus10001752.g, Lus10008988.g, Lus10035265.g, Lus10033380.g, Lus10001557.g, Lus10001723.g,
Lus10042084.g, Lus10017988.g, Lus10018815.g, Lus10014802.g, Lus10005290.g, Lus10020549.g, Lus10039311.g, Lus10035405.g, Lus10031754.g, Lus10027979.g, Lus10025223.g, Lus10010761.g, Lus10024336.g, Lus10033862.g, Lus10012465.g, Lus10012940.g, Lus10041995.g, Lus10009763.g, Lus10021947.g, Lus10034975.g, Lus10011785.g, Lus10013154.g, Lus10021622.g, Lus10043382.g, Lus10008965.g,
Lus10040572.g, Lus10004228.g, Lus10004576.g, Lus10031477.g, Lus10028689.g, Lus10013198.g, Lus10021762.g, Lus10002861.g, Lus10036699.g, Lus10022976.g, Lus10018311.g, Lus10020550.g, Lus10013213.g, Lus10033470.g, Lus10037175.g, Lus10011893.g, Lus10041080.g, Lus10028712.g, Lus10015330.g, Lus10013547.g, Lus10014787.g, Lus10030620.g, Lus10001858.g, Lus10043073.g, Lus10027948.g,
Lus10029956.g, Lus10012881.g, Lus10027900.g, Lus10008491.g, Lus10025523.g, Lus10041419.g, Lus10028584.g, Lus10032420.g, Lus10013339.g, Lus10016973.g, Lus10040089.g, Lus10006674.g, Lus10002113.g, Lus10011585.g, Lus10034444.g, Lus10031170.g, Lus10023219.g, Lus10006622.g, Lus10006237.g, Lus10042754.g, Lus10015393.g, Lus10033715.g, Lus10041316.g, Lus10023824.g, Lus10028459.g,
Lus10023561.g, Lus10005216.g, Lus10035154.g, Lus10034840.g, Lus10027318.g, Lus10012314.g, Lus10039177.g, Lus10035942.g, Lus10003750.g, Lus10032039.g, Lus10006076.g, Lus10032160.g, Lus10043295.g, Lus10026980.g, Lus10021153.g, Lus10022034.g, Lus10032546.g, Lus10008354.g, Lus10023659.g, Lus10029964.g, Lus10004703.g, Lus10042621.g, Lus10010960.g, Lus10019862.g, Lus10040744.g,
Lus10042171.g, Lus10025273.g, Lus10034765.g, Lus10009974.g, Lus10029688.g, Lus10036469.g, Lus10022304.g, Lus10028887.g, Lus10041751.g, Lus10034177.g, Lus10007764.g, Lus10010017.g, Lus10027552.g, Lus10025766.g, Lus10027201.g, Lus10010629.g, Lus10031574.g, Lus10011379.g, Lus10009436.g, Lus10032364.g, Lus10021484.g, Lus10014112.g, Lus10011101.g, Lus10016090.g, Lus10014938.g
